Tetrahydrofolate interconversion in Shimia gijangensis

Class: One-carbon metabolism. Proteins placed by automatic annotation (unreviewed entries).

Member: glycine hydroxymethyltransferase (EC 2.1.2.1); D-alanine 2-hydroxymethyltransferase (EC 2.1.2.7). Genes: glyA (SAMN05444000_11857, A0A1M6PIS6)
  (6R)-5,10-methylene-5,6,7,8-tetrahydrofolate + glycine + H2O = (6S)-5,6,7,8-tetrahydrofolate + L-serine [RHEA:15481]
  (6R)-5,10-methylene-5,6,7,8-tetrahydrofolate + D-alanine + H2O = 2-methylserine + (6S)-5,6,7,8-tetrahydrofolate [RHEA:10064]
Member: methylenetetrahydrofolate reductase (NADH) (EC 1.5.1.54); methylenetetrahydrofolate reductase [NAD(P)H] (EC 1.5.1.20). Genes: SAMN05444000_10823 (A0A1M6IVG6)
  (6S)-5-methyl-5,6,7,8-tetrahydrofolate + NAD(+) = (6R)-5,10-methylene-5,6,7,8-tetrahydrofolate + NADH + H(+) [RHEA:19821]
Member: formate--tetrahydrofolate ligase (EC 6.3.4.3). Genes: fhs (SAMN05444000_107104, A0A1M6IFY3)
  (6S)-5,6,7,8-tetrahydrofolate + formate + ATP = (6R)-10-formyltetrahydrofolate + ADP + phosphate [RHEA:20221]
Member: methylenetetrahydrofolate dehydrogenase (NADP(+)) (EC 1.5.1.5); methenyltetrahydrofolate cyclohydrolase (EC 3.5.4.9). Genes: folD (SAMN05444000_107107, A0A1M6IG76)
  (6R)-5,10-methylene-5,6,7,8-tetrahydrofolate + NADP(+) = (6R)-5,10-methenyltetrahydrofolate + NADPH [RHEA:22812]
  (6R)-5,10-methenyltetrahydrofolate + H2O = (6R)-10-formyltetrahydrofolate + H(+) [RHEA:23700]
Member: methenyltetrahydrofolate cyclohydrolase (EC 3.5.4.9); methylenetetrahydrofolate dehydrogenase (NADP(+)) (EC 1.5.1.5). Genes: folD (SAMN05444000_107106, A0A1M6IGC3)
  (6R)-5,10-methenyltetrahydrofolate + H2O = (6R)-10-formyltetrahydrofolate + H(+) [RHEA:23700]
  (6R)-5,10-methylene-5,6,7,8-tetrahydrofolate + NADP(+) = (6R)-5,10-methenyltetrahydrofolate + NADPH [RHEA:22812]
